A KEGG organism pathway
Organism: Dermabacter hominis (Prokaryotes > Bacteria > Actinomycetota > Dermabacter)
Derived from the reference map by orthology, which does not show that the pathway is active here.

## Reactions
trans-Cinnamate => cis-3-(3-Carboxyethenyl)-3,5-cyclohexadiene-1,2-diol. trans-Cinnamate + Oxygen + NADH + H+ <=> cis-3-(3-Carboxyethenyl)-3,5-cyclohexadiene-1,2-diol + NAD+ (R06783, EC 1.14.12.19). Catalysed by 3-phenylpropionate/trans-cinnamate dioxygenase ferredoxin component: CYJ49_000260.
trans-Cinnamate => Phenylpropanoate. Phenylpropanoate + NAD+ <=> trans-Cinnamate + NADH + H+ (R02252, EC 1.3.1.31). Catalysed by 2-enoate reductase: CYJ49_007575.
Phenylpropanoate => cis-3-(Carboxy-ethyl)-3,5-cyclo-hexadiene-1,2-diol. Phenylpropanoate + Oxygen + NADH + H+ <=> cis-3-(Carboxy-ethyl)-3,5-cyclo-hexadiene-1,2-diol + NAD+ (R06782, EC 1.14.12.19). Catalysed by 3-phenylpropionate/trans-cinnamate dioxygenase ferredoxin component: CYJ49_000260.
Phenylpyruvate <=> L-Phenylalanine. L-Phenylalanine + 2-Oxoglutarate <=> Phenylpyruvate + L-Glutamate (R00694, EC 2.6.1.1, 2.6.1.9). Catalysed by aspartate aminotransferase: CYJ49_003500; histidinol-phosphate aminotransferase: hisC (CYJ49_007485).
2-Phenylacetamide => Phenylacetic acid. 2-Phenylacetamide + H2O <=> Phenylacetic acid + Ammonia (R02540, EC 3.5.1.4). Catalysed by amidase: CYJ49_004700.

This pathway is Phenylalanine metabolism - Dermabacter hominis.
KEGG pathway dhm00360
Class: Metabolism > Amino acid metabolism
